One subsystem of 1841481 (GEMsforTrophicLevels), a genome-scale metabolic model of Seriola lalandi dorsalis: 23 reactions and 50 genes.

- ATP + CoA + propanoate -> AMP + PPi + propanoyl-CoA in the cytosol. HMR_0153 (EC 6.2.1.17, 6.2.1.1, 3.1.2.2), encoded by acss2 or acss1 or acss3. PMID 11013297, 10843999, 11150295, 1924964, 2009071, 7341659.
- AMP + H+ + propanoyl-CoA <-> CoA + propinol adenylate in the cytosol. HMR_4331 (EC 6.2.1.17, 6.2.1.1), encoded by acss2 or acss1 or acss3. PMID 10843999, 1924964, 2009071, 2884217, 7341659.
- H2O + OAA + propanoyl-CoA -> 2-methylcitrate + CoA + H+ in the cytosol. HMR_8078, no gene assigned.
- 2-oxobutyrate + CoA + NAD+ -> CO2 + NADH + propanoyl-CoA in the mitochondria. HMR_3800 (EC 1.2.7.2), encoded by dld and bckdha and bckdhb and dbt. PMID 2649080, 283398, 3718468, 9381974.
- FAD + propanoyl-CoA -> acrylyl-CoA + FADH2 in the mitochondria. HMR_3212 (EC 1.3.99.3), encoded by acads or acadm or acad8 or acad9 or acadsb.
- AMP + PPi + propanoyl-CoA <-> ATP + CoA + propanoate in the mitochondria. HMR_3797 (EC 6.2.1.17), encoded by acss2 or acss1 or acss3. PMID 10843999, 11150295, 1924964, 2009071, 7341659.
- ATP + H+ + propanoate <-> PPi + propinol adenylate in the mitochondria. HMR_4460 (EC 6.2.1.1, 6.2.1.17), encoded by acss2 or acss1 or acss3. PMID 10843999, 1924964, 2009071, 2884217, 7341659.
- 2 propanoyl-CoA <-> CoA + 2-Methyl-3-Oxo-Valeryl Coenzyme A in the mitochondria. Formation of 2-Methyl-3-Oxo-Valeryl Coa (EC 2.3.1.9), encoded by acat1.
- H2O + 2-Methyl-3-Oxo-Valeryl Coenzyme A -> CoA + H+ + 2-Methyl-3-Oxo-Valerate in the mitochondria. Formation of 2-Methyl-3-Oxo-Valerate, no gene assigned.
- H+ + malonyl-CoA -> acetyl-CoA + CO2 in the cytosol. HMR_4105 (EC 4.1.1.9), encoded by mlycd. PMID 101148, 10455107, 15003260, 4180063, 4731972, 5578610, 9869665.
- H+ + malonyl-CoA -> acetyl-CoA + CO2 in the mitochondria. HMR_4106 (EC 4.1.1.9), encoded by mlycd. PMID 101148, 10455107, 15003260, 4180063, 4731972, 5578610, 9869665.
- H+ + malonyl-CoA -> acetyl-CoA + CO2 in the peroxisome. HMR_4107 (EC 4.1.1.9), encoded by mlycd. PMID 101148, 10455107, 15003260, 4180063, 4731972, 5578610, 9869665.
- ATP + H+ + propanoate -> PPi + propinol adenylate in the cytosol. HMR_4459 (EC 6.2.1.1, 6.2.1.17), encoded by acss2 or acss1 or acss3. PMID 10843999, 1924964, 2009071, 2884217, 7341659.
- acetoacetate + H+ -> acetone + CO2 in the mitochondria. HMR_4464 (EC 4.1.1.4), no gene assigned. PMID 4076528, 4624981, 963888.
- 3-hydroxypropionyl-CoA + H2O -> CoA + H+ + hydracrylate in the mitochondria. HMR_4741 (EC 3.1.2.4), encoded by hibch. PMID 10989434, 8188708, 8824301.
- hydracrylate + NAD+ -> 3-oxopropanoate + H+ + NADH in the mitochondria. HMR_4497 (EC 1.1.1.59), encoded by dhcr24. PMID 13672942.
- 3-oxopropanoate + CoA + NAD+ -> acetyl-CoA + CO2 + NADH in the mitochondria. HMR_4282 (EC 1.2.1.18, 1.2.1.27), encoded by LOC111672685 or aldh6a1. PMID 10989432, 1527093, 2768248, 4285894.
- 2 H+ + malonyl-CoA + NADPH <-> H2O + NADP+ + 3-oxopropionyl-CoA in the mitochondria. 3-Oxopropionyl Coenzyme A:NAD+ Oxidoreductase, no gene assigned.
- 3-hydroxypropionyl-CoA + NADP+ <-> H+ + NADPH + 3-oxopropionyl-CoA in the mitochondria. HMR 9804 (EC 1.1.1.-), encoded by LOC111666424 or akr1a1a or LOC111647765 or htatip2 or dhrs4 or LOC111647757 or bdh2 or ENSSLDG00000005847 or LOC111670222 or LOC111670219 or rdh10a or sdr16c5a or ENSSLDG00000009420 or hsd11b1la or ENSSLDG00000011152 or hsd17b8 or mdh1b or LOC111658697 or LOC111645484 or LOC111654469 or LOC111668680 or LOC111661991 or sdr42e1 or LOC111663062 or hsd3b7 or ENSSLDG00000018327 or cbr4 or sdr42e2 or LOC111648304 or wwox or rdh14b or LOC111648237.
- NAD+ + hydracrylate <-> H+ + NADH + 3-oxopropanoate in the cytosol. 3-Hydroxypropionate Dehydrogenase (EC 1.1.1.59), no gene assigned. PMID 4507604.
- ATP + CoA + propanoate -> ADP + Pi + propanoyl-CoA in the cytosol. Acetate Coenzyme A Ligase (ADP-Forming) (EC 6.2.1.13), encoded by acss2. PMID 10843999.
- H2O + (Z)-But-2-Ene-1,2,3-Tricarboxylate <-> (2S,3R)-3-Hydroxybutane-1,2,3-Tricarboxylate in the cytosol. 2-Methylisocitrate Dehydratase (EC 4.2.1.99), no gene assigned. PMID 7675781, 856801.
- H+ + NADH + 2-Methyl-3-Oxo-Valerate <-> NAD+ + 2-Methyl-3-Hydroxy-Valerate in the cytosol. Formation of 2-Methyl-3-Hydroxy-Valerate, no gene assigned.

Subsystem: Propanoate metabolism